# Homologous recombination - Desulfitobacterium dichloroeliminans
KEGG pathway ddl03440
Organism: Desulfitobacterium dichloroeliminans (Prokaryotes > Bacteria > Clostridia > Desulfitobacterium)
Derived from the reference map by orthology, which does not show that the pathway is active here.
Class: Genetic Information Processing > Replication and repair

Homologous recombination (HR) is essential for the accurate repair of DNA double-strand breaks (DSBs), potentially lethal lesions. HR takes place in the late S-G2 phase of the cell cycle and involves the generation of a single-stranded region of DNA, followed by strand invasion, formation of a Holliday junction, DNA synthesis using the intact strand as a template, branch migration and resolution. It is investigated that RecA/Rad51 family proteins play a central role. The breast cancer susceptibility protein Brca2 and the RecQ helicase BLM (Bloom syndrome mutated) are tumor suppressors that maintain genome integrity, at least in part, through HR.

Genes
* Desdi_2511: single-stranded-DNA-specific exonuclease RecJ [K07462; EC 3.1.-.-]
* Desdi_3514: single-stranded DNA-binding protein [K03111]
* Desdi_0004: DNA replication and repair protein RecF [K03629]
* Desdi_2987: DNA replication and repair protein RecO [K03584]
* Desdi_0022: DNA replication and repair protein RecR [K06187]
* Desdi_2175: protein RecA [K03553]
* Desdi_2526: Holliday junction DNA helicase subunit RuvA [K03550]
* Desdi_2525: Holliday junction DNA helicase subunit RuvB [K03551; EC 5.6.2.4]
* Desdi_2527: Holliday junction endonuclease RuvC [K01159; EC 3.1.21.10]
* Desdi_2720: ATP-dependent DNA helicase RecG [K03655; EC 5.6.2.4]
* Desdi_1592: DNA-directed DNA polymerase III PolC [K02337; EC 2.7.7.7]
* Desdi_0827: DNA polymerase III, alpha chain [K03763; EC 2.7.7.7]
* Desdi_0003: DNA polymerase III, beta subunit [K02338; EC 2.7.7.7]
* Desdi_0020: DNA polymerase III, subunit gamma/tau [K02343; EC 2.7.7.7]
* Desdi_3022: DNA polymerase III, delta subunit [K02340; EC 2.7.7.7]
* Desdi_0030: hypothetical protein [K02341; EC 2.7.7.7]
* Desdi_2740: replication restart DNA helicase PriA [K04066; EC 5.6.2.4]
